Escherichia coli 9

Carbohydrate-active enzymes of this genome, by CAZy family (locus or protein name [GenBank protein]).
Taxonomy ID: 562
Lineage: cellular organisms; Bacteria; Pseudomonadati; Pseudomonadota; Gammaproteobacteria; Enterobacterales; Enterobacteriaceae; Escherichia
Glycoside Hydrolases (GH) in 44 proteins; GlycosylTransferases (GT) in 50 proteins; Polysaccharide Lyases (PL) in 2 proteins; Carbohydrate Esterases (CE) in 6 proteins; Carbohydrate-Binding Modules (CBM) in 9 proteins

GH1
  GZS17_13535 [QHW40917.1]
  GZS17_06645 [QHW39657.1]
  GZS17_01815 [QHW38774.1]
GH2
  GZS17_13260 (UidA) [QHW40867.1]
  GZS17_05170 (EbgA) [QHW39404.1]
  GZS17_19995 [QHW42077.1]
GH3
  GZS17_16075 (NagZ) [QHW41370.1]
  GZS17_10215 (BglX) [QHW40322.1]
GH4
  GZS17_12665 [QHW40759.1]
  GZS17_25565 (MelA) [QHW43288.1]
GH8
  GZS17_02875 (BcsZ) [QHW38975.1]
GH13
  GZS17_02660 (MalS) [QHW38935.1]
  GZS17_23175 (TreC) [QHW42638.1]
  GZS17_14370 [QHW41063.1]
  GZS17_11695 (AmyA) [QHW40580.1]
GH23
  GZS17_08210 (MltF) [QHW39942.1]
  GZS17_22025 (SltY) [QHW42434.1]
  GZS17_06320 (MltC) [QHW42762.1]
  GZS17_15035 (EmtA) [QHW41178.1]
GH23+CBM50+CBM50
  GZS17_20880 (MltD) [QHW42222.1]
GH24
  GZS17_15835 [QHW41326.1]
  GZS17_15400 [QHW41243.1]
GH25
  GZS17_10365 [QHW40350.1]
GH31
  GZS17_02230 (YicI) [QHW38850.1]
GH33
  GZS17_18605 [QHW41820.1]
GH36
  GZS17_17565 [QHW41631.1]
GH37
  GZS17_02935 (TreF) [QHW38987.1]
  GZS17_14985 [QHW41169.1]
GH63
  GZS17_05150 (YgjK) [QHW39400.1]
GH65
  GZS17_14335 (YcjT) [QHW41056.1]
GH73
  GZS17_16200 (FlgJ) [QHW41395.1]
GH77
  GZS17_03530 (MalQ) [QHW39097.1]
GH102
  GZS17_07110 (MltA) [QHW39743.1]
GH103
  GZS17_07655 (MltB) [QHW39849.1]
GH186
  GZS17_16355 (MdoG) [QHW42860.1]
  GZS17_14040 [QHW41007.1]
GHnc
  GZS17_24545 [QHW43084.1]
  GZS17_02665 [QHW38936.1]
  GZS17_16125 (YceG) [QHW41380.1]
GT1
  GZS17_17225 (IroB) [QHW41580.1]
GT2
  GZS17_19950 [QHW42070.1]
  GZS17_02425 [QHW38888.1]
  GZS17_10675 [QHW40407.1]
  GZS17_10575 (WcaA) [QHW40388.1]
  GZS17_17490 [QHW41620.1]
  GZS17_05880 [QHW39536.1]
  GZS17_16455 (PgaC) [QHW41441.1]
  GZS17_02460 (WaaH) [QHW38895.1]
  GZS17_10595 (WcaE) [QHW40392.1]
  GZS17_09530 (ArnC) [QHW40194.1]
  GZS17_22595 (fragment) [QHW42539.1]
  GZS17_11045 [QHW40466.1]
  GZS17_16350 (MdoH) [QHW41423.1]
  GZS17_02865 (BcsA) [QHW38973.1]
GT4
  GZS17_22820 (CapU) [QHW42576.1]
  GZS17_10620 (WcaI) [QHW40396.1]
  GZS17_02395 [QHW38882.1]
  GZS17_10695 [QHW40411.1]
  GZS17_10585 (WcaC) [QHW40390.1]
  GZS17_10650 (WcaL) [QHW40402.1]
  GZS17_10680 [QHW40408.1]
GT5
  GZS17_03425 (GlgA) [QHW39077.1]
GT8
  GZS17_02420 [QHW38887.1]
  GZS17_02405 (WaaO) [QHW38884.1]
  GZS17_02410 [QHW38885.1]
GT9
  GZS17_02435 (RfaC) [QHW38890.1]
  GZS17_02440 (RfaF) [QHW38891.1]
  GZS17_02390 (RfaQ) [QHW38881.1]
GT19
  GZS17_21035 (LpxB) [QHW42246.1]
GT20
  GZS17_11855 (OtsA) [QHW40608.1]
GT26
  GZS17_01460 (RffM) [QHW38712.1]
GT28
  GZS17_21515 (MurG) [QHW42339.1]
GT30
  GZS17_02385 (WaaA) [QHW38880.1]
GT35
  GZS17_03525 (MalP) [QHW39096.1]
  GZS17_03430 (GlgP) [QHW39078.1]
GT45
  GZS17_05865 [QHW39535.1]
GT51
  GZS17_04550 (MtgA) [QHW39286.1]
  GZS17_21195 (MrcB) [QHW42277.1]
  GZS17_08375 (PbpC) [QHW39975.1]
  GZS17_03640 (MrcA) [QHW39117.1]
GT56
  GZS17_01470 (RffT) [QHW38714.1]
GT83
  GZS17_09515 (ArnT) [QHW40191.1]
GT107+GT107
  GZS17_05895 [QHW39539.1]
GT119
  GZS17_21520 (FtsW) [QHW42340.1]
  GZS17_18790 (MrdB) [QHW41849.1]
GT120
  GZS17_01465 (WzyE) [QHW38713.1]
GT121
  GZS17_02430 [QHW38889.1]
GT134
  GZS17_10670 (WzY) [QHW40406.1]
GTnc
  GZS17_10685 [QHW40409.1]
PL9
  GZS17_20625 [QHW42182.1]
PL22
  GZS17_20645 [QHW42186.1]
CE4+GH153
  GZS17_16450 (PgaB) [QHW41440.1]
CE8
  GZS17_18165 [QHW41746.1]
CE9
  GZS17_04895 (NagA) [QHW39352.1]
  GZS17_18630 (NagA) [QHW41825.1]
CE11
  GZS17_21485 (LpxC) [QHW42333.1]
CEnc
  GZS17_22470 [QHW42515.1]
CBM5+CBM5+CBM5+CBM5+CBM5+GH18
  GZS17_03905 (ChiA) [QHW39169.1]
CBM34+GH13
  GZS17_19765 (MalZ) [QHW42037.1]
CBM48+GH13
  GZS17_03415 (GlgX) [QHW39075.1]
  GZS17_03410 (GlgB) [QHW39074.1]
CBM50
  GZS17_07430 (NlpD) [QHW39804.1]
  GZS17_07860 (KbP) [QHW39883.1]
  GZS17_06830 [QHW39691.1]
  GZS17_12045 (MepM) [QHW40643.1]